Heme biosynthesis in Rhodanobacter denitrificans 2APBS1

Genome GCF_000230695.2 (Gammaproteobacteria); 13 of 14 orthologous groups present.

- GlnS, Glutamyl-tRNA synthetase (COG0008; EC 6.1.1.17): R2APBS1_RS03570 (WP_015446913.1, 591 aa), R2APBS1_RS06655 (WP_015447334.1, 466 aa), R2APBS1_RS12925 (WP_015448249.1, 288 aa)
- HemA, Glutamyl-tRNA reductase (COG0373; EC 1.2.1.70): R2APBS1_RS04625 (WP_015447070.1, 426 aa)
- HemL, Glutamate-1-semialdehyde aminotransferase (COG0001; EC 5.4.3.8): R2APBS1_RS01850 (WP_007514216.1, 426 aa)
- HemB, Delta-aminolevulinic acid dehydratase (porphobilinogen synthase) (COG0113; EC 4.2.1.24): R2APBS1_RS17195 (WP_015448890.1, 331 aa)
- HemC, Porphobilinogen deaminase (COG0181; EC 2.5.1.61): R2APBS1_RS18990 (WP_007512233.1, 305 aa)
- HemD, Uroporphyrinogen-III synthase (COG1587; EC 4.2.1.75): R2APBS1_RS01560 (WP_015446600.1, 256 aa)
- HemE, Uroporphyrinogen-III decarboxylase (COG0407; EC 4.1.1.37): R2APBS1_RS04070 (WP_015446984.1, 356 aa)
- HemF, Coproporphyrinogen III oxidase, oxygen-dependent (COG0408; EC 1.3.3.3): R2APBS1_RS18245 (WP_015449067.1, 300 aa)
- HemN, Coproporphyrinogen III oxidase, SAM-dependent (COG0635; EC 1.3.98.3): R2APBS1_RS02605 (WP_015446762.1, 466 aa), R2APBS1_RS16335 (WP_015448769.1, 388 aa)
- HemY, Protoporphyrinogen IX oxidase (COG1232; EC 1.3.3.4): R2APBS1_RS12305 (WP_007511835.1, 483 aa)
- HemJ, Protoporphyrinogen oxidase HemJ (COG1981; EC 1.3.99.-): R2APBS1_RS05110 (WP_015447109.1, 149 aa)
- HemH, Protoheme ferro-lyase (ferrochelatase) (COG0276; EC 4.99.1.1): R2APBS1_RS12300 (WP_015448155.1, 316 aa), R2APBS1_RS17040 (WP_015448864.1, 351 aa)
- CysG2, Siroheme synthase (precorrin-2 oxidase/ferrochelatase domain) (COG1648; EC 1.3.1.76): R2APBS1_RS07385 (WP_015447439.1, 486 aa)
Not found in this genome: FldA (COG0716)
